Organism: Flavivirga eckloniae. Proteins placed by automatic annotation (unreviewed entries).

Sub-pathway: cob(II)yrinate a,c-diamide from sirohydrochlorin (anaerobic route)
Step 6 of 10: cobalt-precorrin-5B (C(1))-methyltransferase (EC 2.1.1.195). Genes: cbiD (C1H87_22370, A0A2K9PW82)
  Co-precorrin-5B + S-adenosyl-L-methionine = Co-precorrin-6A + S-adenosyl-L-homocysteine [RHEA:26285]
Step 10 of 10: cobyrinate a,c-diamide synthase (glutamine-hydrolyzing) (EC 6.3.5.11). Genes: cbiA (C1H87_22385, A0A2K9PW74)
  cob(II)yrinate + 2 L-glutamine + 2 ATP + 2 H2O = cob(II)yrinate a,c diamide + 2 L-glutamate + 2 ADP + 2 phosphate + 2 H(+) [RHEA:26289]

Sub-pathway: adenosylcobalamin from cob(II)yrinate a,c-diamide
Step 2 of 7: corrinoid adenosyltransferase (EC 2.5.1.17). Genes: C1H87_05450 (A0A2K9PMB4), C1H87_22390 (A0A2K9PXP7)
  2 cob(II)alamin + reduced [electron-transfer flavoprotein] + 2 ATP = 2 adenosylcob(III)alamin + 2 triphosphate + oxidized [electron-transfer flavoprotein] + 3 H(+) [RHEA:28671]
  2 cob(II)yrinate a,c diamide + reduced [electron-transfer flavoprotein] + 2 ATP = 2 adenosylcob(III)yrinate a,c-diamide + 2 triphosphate + oxidized [electron-transfer flavoprotein] + 3 H(+) [RHEA:11528]
Step 5 of 7: adenosylcobinamide-phosphate guanylyltransferase (EC 2.7.7.62); adenosylcobinamide kinase (EC 2.7.1.156). Genes: C1H87_19830 (A0A2K9PVJ1)
  adenosylcob(III)inamide phosphate + GTP + H(+) = adenosylcob(III)inamide-GDP + diphosphate [RHEA:22712]
  adenosylcob(III)inamide + GTP = adenosylcob(III)inamide phosphate + GDP + H(+) [RHEA:15765]
  adenosylcob(III)inamide + ATP = adenosylcob(III)inamide phosphate + ADP + H(+) [RHEA:15769]
Step 7 of 7: adenosylcobinamide-GDP ribazoletransferase (EC 2.7.8.26). Genes: cobS (C1H87_19820, A0A2K9PUT8)
  alpha-ribazole + adenosylcob(III)inamide-GDP = adenosylcob(III)alamin + GMP + H(+) [RHEA:16049]
  alpha-ribazole 5'-phosphate + adenosylcob(III)inamide-GDP = adenosylcob(III)alamin 5'-phosphate + GMP + H(+) [RHEA:23560]

Not placed at a step:
Other members. Genes: cobQ (C1H87_22305, A0A2K9PW53), C1H87_22365 (A0A2K9PW62), cobM (C1H87_22360, A0A2K9PW64), cobD (C1H87_22315, A0A2K9PW72), C1H87_22355 (A0A2K9PW96), cobJ (C1H87_22345, A0A2K9PWT6), cobI (C1H87_22340, A0A2K9PXN7)

Pathway: adenosylcobalamin biosynthesis (cofactor biosynthesis) in Flavivirga eckloniae.
